Pathway: Fatty acid degradation - Oleispira antarctica
KEGG pathway oai00071
Organism: Oleispira antarctica (Prokaryotes > Bacteria > other Gammaproteobacteria > Oleispira)
The steps and any description are KEGG's general ones. This genome's genes are matched to them by orthology.
Class: Metabolism > Lipid metabolism

[beta-Oxidation (module M00087, complete in this genome)]
(1) Palmitoyl-CoA => trans-Hexadec-2-enoyl-CoA. Palmitoyl-CoA + FAD <=> trans-Hexadec-2-enoyl-CoA + FADH2 (R01279, EC 1.3.8.7, 1.3.8.8, 1.3.99.-). Catalysed by acyl-CoA dehydrogenase: OLEAN_C16560, OLEAN_C30170; long-chain-acyl-CoA dehydrogenase: fadE (OLEAN_C32550); acyl-CoA dehydrogenase: fadE (OLEAN_C09220).
(2) trans-Hexadec-2-enoyl-CoA <=> (S)-3-Hydroxyhexadecanoyl-CoA. (S)-3-Hydroxyhexadecanoyl-CoA <=> trans-Hexadec-2-enoyl-CoA + H2O (R04738, EC 4.2.1.17). Catalysed by 3-hydroxyacyl-CoA dehydrogenase / enoyl-CoA hydratase / 3-hydroxybutyryl-CoA epimerase: OLEAN_C32540; 3-hydroxyacyl-CoA dehydrogenase / enoyl-CoA hydratase / 3-hydroxybutyryl-CoA epimerase / enoyl-CoA isomerase: OLEAN_C14270.
(3) (S)-3-Hydroxyhexadecanoyl-CoA <=> 3-Oxopalmitoyl-CoA. (S)-3-Hydroxyhexadecanoyl-CoA + NAD+ <=> 3-Oxopalmitoyl-CoA + NADH + H+ (R04737, EC 1.1.1.35). Catalysed by 3-hydroxyacyl-CoA dehydrogenase / enoyl-CoA hydratase / 3-hydroxybutyryl-CoA epimerase: OLEAN_C32540; 3-hydroxyacyl-CoA dehydrogenase / enoyl-CoA hydratase / 3-hydroxybutyryl-CoA epimerase / enoyl-CoA isomerase: OLEAN_C14270.
(4) 3-Oxopalmitoyl-CoA <=> Tetradecanoyl-CoA + Acetyl-CoA. Tetradecanoyl-CoA + Acetyl-CoA <=> CoA + 3-Oxopalmitoyl-CoA (R03991, EC 2.3.1.16). Catalysed by acetyl-CoA acyltransferase: fadA (OLEAN_C14280).
(5) Tetradecanoyl-CoA => trans-Tetradec-2-enoyl-CoA. Tetradecanoyl-CoA + FAD <=> trans-Tetradec-2-enoyl-CoA + FADH2 (R03990, EC 1.3.8.7, 1.3.8.8, 1.3.99.-). Catalysed by acyl-CoA dehydrogenase: OLEAN_C16560, OLEAN_C30170; long-chain-acyl-CoA dehydrogenase: fadE; acyl-CoA dehydrogenase: fadE.
(6) trans-Tetradec-2-enoyl-CoA <=> (S)-3-Hydroxytetradecanoyl-CoA. (S)-3-Hydroxytetradecanoyl-CoA <=> trans-Tetradec-2-enoyl-CoA + H2O (R04740, EC 4.2.1.17). Catalysed by 3-hydroxyacyl-CoA dehydrogenase / enoyl-CoA hydratase / 3-hydroxybutyryl-CoA epimerase: OLEAN_C32540; 3-hydroxyacyl-CoA dehydrogenase / enoyl-CoA hydratase / 3-hydroxybutyryl-CoA epimerase / enoyl-CoA isomerase: OLEAN_C14270.
(7) (S)-3-Hydroxytetradecanoyl-CoA <=> 3-Oxotetradecanoyl-CoA. (S)-3-Hydroxytetradecanoyl-CoA + NAD+ <=> 3-Oxotetradecanoyl-CoA + NADH (R04739, EC 1.1.1.35). Catalysed by 3-hydroxyacyl-CoA dehydrogenase / enoyl-CoA hydratase / 3-hydroxybutyryl-CoA epimerase: OLEAN_C32540; 3-hydroxyacyl-CoA dehydrogenase / enoyl-CoA hydratase / 3-hydroxybutyryl-CoA epimerase / enoyl-CoA isomerase: OLEAN_C14270.
(8) 3-Oxotetradecanoyl-CoA <=> Lauroyl-CoA + Acetyl-CoA. Lauroyl-CoA + Acetyl-CoA <=> CoA + 3-Oxotetradecanoyl-CoA (R03858, EC 2.3.1.16). Catalysed by acetyl-CoA acyltransferase: fadA.
(9) Lauroyl-CoA => 2-trans-Dodecenoyl-CoA. Lauroyl-CoA + FAD <=> 2-trans-Dodecenoyl-CoA + FADH2 (R03857, EC 1.3.8.7, 1.3.8.8, 1.3.99.-). Catalysed by acyl-CoA dehydrogenase: OLEAN_C16560, OLEAN_C30170; long-chain-acyl-CoA dehydrogenase: fadE; acyl-CoA dehydrogenase: fadE.
(10) 2-trans-Dodecenoyl-CoA <=> (S)-3-Hydroxydodecanoyl-CoA. (S)-3-Hydroxydodecanoyl-CoA <=> 2-trans-Dodecenoyl-CoA + H2O (R04170, EC 4.2.1.17). Catalysed by 3-hydroxyacyl-CoA dehydrogenase / enoyl-CoA hydratase / 3-hydroxybutyryl-CoA epimerase: OLEAN_C32540; 3-hydroxyacyl-CoA dehydrogenase / enoyl-CoA hydratase / 3-hydroxybutyryl-CoA epimerase / enoyl-CoA isomerase: OLEAN_C14270.
(11) (S)-3-Hydroxydodecanoyl-CoA <=> 3-Oxododecanoyl-CoA. (S)-3-Hydroxydodecanoyl-CoA + NAD+ <=> 3-Oxododecanoyl-CoA + NADH + H+ (R04741, EC 1.1.1.35). Catalysed by 3-hydroxyacyl-CoA dehydrogenase / enoyl-CoA hydratase / 3-hydroxybutyryl-CoA epimerase: OLEAN_C32540; 3-hydroxyacyl-CoA dehydrogenase / enoyl-CoA hydratase / 3-hydroxybutyryl-CoA epimerase / enoyl-CoA isomerase: OLEAN_C14270.
(12) 3-Oxododecanoyl-CoA <=> Decanoyl-CoA + Acetyl-CoA. Decanoyl-CoA + Acetyl-CoA <=> CoA + 3-Oxododecanoyl-CoA (R04742, EC 2.3.1.16). Catalysed by acetyl-CoA acyltransferase: fadA.
(13) Decanoyl-CoA => trans-Dec-2-enoyl-CoA. Decanoyl-CoA + FAD <=> trans-Dec-2-enoyl-CoA + FADH2 (R04754, EC 1.3.8.7, 1.3.8.8, 1.3.99.-). Catalysed by acyl-CoA dehydrogenase: OLEAN_C16560, OLEAN_C30170; long-chain-acyl-CoA dehydrogenase: fadE; acyl-CoA dehydrogenase: fadE.
(14) trans-Dec-2-enoyl-CoA <=> (S)-Hydroxydecanoyl-CoA. (S)-Hydroxydecanoyl-CoA <=> trans-Dec-2-enoyl-CoA + H2O (R04744, EC 4.2.1.17). Catalysed by 3-hydroxyacyl-CoA dehydrogenase / enoyl-CoA hydratase / 3-hydroxybutyryl-CoA epimerase: OLEAN_C32540; 3-hydroxyacyl-CoA dehydrogenase / enoyl-CoA hydratase / 3-hydroxybutyryl-CoA epimerase / enoyl-CoA isomerase: OLEAN_C14270.
(15) (S)-Hydroxydecanoyl-CoA <=> 3-Oxodecanoyl-CoA. Reaction R04743. No gene is listed for this step.
(16) 3-Oxodecanoyl-CoA <=> Octanoyl-CoA + Acetyl-CoA. Octanoyl-CoA + Acetyl-CoA <=> CoA + 3-Oxodecanoyl-CoA (R03778, EC 2.3.1.16). Catalysed by acetyl-CoA acyltransferase: fadA.
(17) Octanoyl-CoA => trans-Oct-2-enoyl-CoA. Octanoyl-CoA + FAD <=> trans-Oct-2-enoyl-CoA + FADH2 (R03777, EC 1.3.8.7, 1.3.8.8, 1.3.99.-). Catalysed by acyl-CoA dehydrogenase: OLEAN_C16560, OLEAN_C30170; long-chain-acyl-CoA dehydrogenase: fadE; acyl-CoA dehydrogenase: fadE.
(18) trans-Oct-2-enoyl-CoA <=> (S)-3-Hydroxyoctanoyl-CoA. (S)-3-Hydroxyoctanoyl-CoA <=> trans-Oct-2-enoyl-CoA + H2O (R04746, EC 4.2.1.17). Catalysed by 3-hydroxyacyl-CoA dehydrogenase / enoyl-CoA hydratase / 3-hydroxybutyryl-CoA epimerase: OLEAN_C32540; 3-hydroxyacyl-CoA dehydrogenase / enoyl-CoA hydratase / 3-hydroxybutyryl-CoA epimerase / enoyl-CoA isomerase: OLEAN_C14270.
(19) (S)-3-Hydroxyoctanoyl-CoA <=> 3-Oxooctanoyl-CoA. (S)-3-Hydroxyoctanoyl-CoA + NAD+ <=> 3-Oxooctanoyl-CoA + NADH + H+ (R04745, EC 1.1.1.35). Catalysed by 3-hydroxyacyl-CoA dehydrogenase / enoyl-CoA hydratase / 3-hydroxybutyryl-CoA epimerase: OLEAN_C32540; 3-hydroxyacyl-CoA dehydrogenase / enoyl-CoA hydratase / 3-hydroxybutyryl-CoA epimerase / enoyl-CoA isomerase: OLEAN_C14270.
(20) 3-Oxooctanoyl-CoA <=> Hexanoyl-CoA + Acetyl-CoA. Hexanoyl-CoA + Acetyl-CoA <=> CoA + 3-Oxooctanoyl-CoA (R04747, EC 2.3.1.16). Catalysed by acetyl-CoA acyltransferase: fadA.
(21) Hexanoyl-CoA => trans-Hex-2-enoyl-CoA. Hexanoyl-CoA + FAD <=> trans-Hex-2-enoyl-CoA + FADH2 (R04751, EC 1.3.8.7, 1.3.8.8, 1.3.99.-). Catalysed by acyl-CoA dehydrogenase: OLEAN_C16560, OLEAN_C30170; long-chain-acyl-CoA dehydrogenase: fadE; acyl-CoA dehydrogenase: fadE.
(22) trans-Hex-2-enoyl-CoA <=> (S)-Hydroxyhexanoyl-CoA. (S)-Hydroxyhexanoyl-CoA <=> trans-Hex-2-enoyl-CoA + H2O (R04749, EC 4.2.1.17). Catalysed by 3-hydroxyacyl-CoA dehydrogenase / enoyl-CoA hydratase / 3-hydroxybutyryl-CoA epimerase: OLEAN_C32540; 3-hydroxyacyl-CoA dehydrogenase / enoyl-CoA hydratase / 3-hydroxybutyryl-CoA epimerase / enoyl-CoA isomerase: OLEAN_C14270.
(23) (S)-Hydroxyhexanoyl-CoA <=> 3-Oxohexanoyl-CoA. (S)-Hydroxyhexanoyl-CoA + NAD+ <=> 3-Oxohexanoyl-CoA + NADH + H+ (R04748, EC 1.1.1.35). Catalysed by 3-hydroxyacyl-CoA dehydrogenase / enoyl-CoA hydratase / 3-hydroxybutyryl-CoA epimerase: OLEAN_C32540; 3-hydroxyacyl-CoA dehydrogenase / enoyl-CoA hydratase / 3-hydroxybutyryl-CoA epimerase / enoyl-CoA isomerase: OLEAN_C14270.
(24) 3-Oxohexanoyl-CoA <=> Butanoyl-CoA + Acetyl-CoA. Acetyl-CoA + Butanoyl-CoA <=> CoA + 3-Oxohexanoyl-CoA (R01177, EC 2.3.1.16, 2.3.1.9). Catalysed by acetyl-CoA C-acetyltransferase: OLEAN_C27250, atoB (OLEAN_C35320), fadAx (OLEAN_C35640), OLEAN_C32530; acetyl-CoA acyltransferase: fadA.
(25) Butanoyl-CoA => Crotonoyl-CoA. Butanoyl-CoA + FAD <=> FADH2 + Crotonoyl-CoA (R01175, EC 1.3.8.7, 1.3.99.-). Catalysed by acyl-CoA dehydrogenase: OLEAN_C16560, OLEAN_C30170; acyl-CoA dehydrogenase: fadE.
(26) Crotonoyl-CoA <=> (S)-3-Hydroxybutanoyl-CoA. (S)-3-Hydroxybutanoyl-CoA <=> Crotonoyl-CoA + H2O (R03026, EC 4.2.1.17). Catalysed by 3-hydroxyacyl-CoA dehydrogenase / enoyl-CoA hydratase / 3-hydroxybutyryl-CoA epimerase: OLEAN_C32540; 3-hydroxyacyl-CoA dehydrogenase / enoyl-CoA hydratase / 3-hydroxybutyryl-CoA epimerase / enoyl-CoA isomerase: OLEAN_C14270.
(27) (S)-3-Hydroxybutanoyl-CoA <=> Acetoacetyl-CoA. (S)-3-Hydroxybutanoyl-CoA + NAD+ <=> Acetoacetyl-CoA + NADH + H+ (R01975, EC 1.1.1.35). Catalysed by 3-hydroxyacyl-CoA dehydrogenase / enoyl-CoA hydratase / 3-hydroxybutyryl-CoA epimerase: OLEAN_C32540; 3-hydroxyacyl-CoA dehydrogenase / enoyl-CoA hydratase / 3-hydroxybutyryl-CoA epimerase / enoyl-CoA isomerase: OLEAN_C14270.
(28) Acetoacetyl-CoA <=> Acetyl-CoA. 2 Acetyl-CoA <=> CoA + Acetoacetyl-CoA (R00238, EC 2.3.1.16, 2.3.1.9). Catalysed by acetyl-CoA C-acetyltransferase: OLEAN_C27250, atoB, fadAx, OLEAN_C32530; acetyl-CoA acyltransferase: fadA.

[Further reactions]
Hexadecanoic acid <=> Palmitoyl-CoA. ATP + Hexadecanoic acid + CoA <=> AMP + Palmitoyl-CoA + Diphosphate (R01280, EC 6.2.1.3). Catalysed by long-chain-fatty-acid---CoA ligase: acs (OLEAN_C20870), OLEAN_C27480, OLEAN_C05690.
(S)-3-Hydroxybutanoyl-CoA <=> (R)-3-Hydroxybutanoyl-CoA (R03276, EC 5.1.2.3). Catalysed by 3-hydroxyacyl-CoA dehydrogenase / enoyl-CoA hydratase / 3-hydroxybutyryl-CoA epimerase: OLEAN_C32540; 3-hydroxyacyl-CoA dehydrogenase / enoyl-CoA hydratase / 3-hydroxybutyryl-CoA epimerase / enoyl-CoA isomerase: OLEAN_C14270.
cis,cis-3,6-Dodecadienoyl-CoA <=> trans,cis-Lauro-2,6-dienoyl-CoA (R04756, EC 5.3.3.8). Catalysed by 3-hydroxyacyl-CoA dehydrogenase / enoyl-CoA hydratase / 3-hydroxybutyryl-CoA epimerase / enoyl-CoA isomerase: OLEAN_C14270.
Primary alcohol <=> Aldehyde. Primary alcohol + NAD+ <=> Aldehyde + NADH + H+ (R00623, EC 1.1.1.1). Catalysed by S-(hydroxymethyl)glutathione dehydrogenase / alcohol dehydrogenase: OLEAN_C09740, OLEAN_C26990.
Fatty acid => omega-Hydroxy fatty acid. Fatty acid + Oxygen + 2 Reduced rubredoxin + 2 H+ <=> omega-Hydroxy fatty acid + 2 Oxidized rubredoxin + H2O (R01347, EC 1.14.15.3). Catalysed by alkane 1-monooxygenase: alkB2 (OLEAN_C23040).
Oxidized rubredoxin => Reduced rubredoxin. 2 Reduced rubredoxin + NAD+ + H+ <=> 2 Oxidized rubredoxin + NADH (R02000, EC 1.18.1.1). Catalysed by rubredoxin---NAD+ reductase: rubB (OLEAN_C38720).
Reduced rubredoxin + Alkane => Primary alcohol + Oxidized rubredoxin. Alkane + 2 Reduced rubredoxin + Oxygen + 2 H+ <=> 2 Oxidized rubredoxin + Primary alcohol + H2O (R02281, EC 1.14.15.3). Catalysed by alkane 1-monooxygenase: alkB2.

[Modules complete in this genome]
beta-Oxidation, acyl-CoA synthesis (M00086)
beta-Oxidation (M00087)
